Tricarboxylic acid cycle in Caballeronia glebae

Class: Carbohydrate metabolism. Proteins placed by automatic annotation (unreviewed entries).

Sub-pathway: isocitrate from oxaloacetate
Step 1 of 2: citrate synthase (unknown stereospecificity) (EC 2.3.3.16); citrate (Si)-synthase (EC 2.3.3.1). Genes: AWB82_04835 (A0A158C0C8), AWB82_05378 (A0A158CG95)
  oxaloacetate + acetyl-CoA + H2O = citrate + CoA + H(+) [RHEA:16845]
Step 2 of 2: aconitate hydratase (EC 4.2.1.3); 2-methylisocitrate dehydratase (EC 4.2.1.99). Genes: AWB82_05085 (A0A158C7Q3), AWB82_05614 (A0A158CMS0)
  citrate = D-threo-isocitrate [RHEA:10336]
  (2S,3R)-3-hydroxybutane-1,2,3-tricarboxylate = 2-methyl-cis-aconitate + H2O [RHEA:17941]

Sub-pathway: succinate from succinyl-CoA (ligase route)
Step 1 of 1: succinate--CoA ligase (ADP-forming) (EC 6.2.1.5); succinate--CoA ligase (GDP-forming) (EC 6.2.1.4). Genes: sucC (AWB82_00048, A0A157Z0P8), sucD (AWB82_00047, A0A157Z0Q6), sucD (AWB82_00520, A0A157ZC66), sucC (AWB82_00519, A0A157ZCJ0)
  succinate + ATP + CoA = succinyl-CoA + ADP + phosphate [RHEA:17661]
  GTP + succinate + CoA = succinyl-CoA + GDP + phosphate [RHEA:22120]

Sub-pathway: fumarate from succinate (eukaryal route)
Step 1 of 1: succinate dehydrogenase (EC 1.3.5.1). Genes: AWB82_07243 (A0A158DWM1)
  a quinone + succinate = fumarate + a quinol [RHEA:40523]

Sub-pathway: (S)-malate from fumarate
Step 1 of 1: fumarate hydratase (EC 4.2.1.2). Genes: fumC (AWB82_01158, A0A157ZS52)
  (S)-malate = fumarate + H2O [RHEA:12460]

Not placed at a step:
Other members. Genes: AWB82_03039 (A0A158AXG7), AWB82_04937 (A0A158C3D1), AWB82_07244 (A0A158DW40)
